Pathway: RNA polymerase - Burkholderia gladioli ATCC 10248
KEGG pathway bgo03020
Organism: Burkholderia gladioli ATCC 10248 (Prokaryotes > Bacteria > Betaproteobacteria > Burkholderia)
Projected from a reference pathway through KEGG orthologs, so not all of it need apply to this organism.
Class: Genetic Information Processing > Transcription

## Genes
rpoB (BM43_1677): DNA-directed RNA polymerase, beta subunit [K03043; EC 2.7.7.6]
rpoC (BM43_1678): DNA-directed RNA polymerase, beta' subunit [K03046; EC 2.7.7.6]
rpoA (BM43_1721): DNA-directed RNA polymerase, alpha subunit [K03040; EC 2.7.7.6]
rpoZ (BM43_2291): DNA-directed RNA polymerase, omega subunit [K03060; EC 2.7.7.6]
